LPS lipid A biosynthesis in Selenihalanaerobacter shriftii

Class: Bacterial outer membrane biogenesis. Proteins placed by automatic annotation (unreviewed entries).

Member: UDP-N-acetylglucosamine diphosphorylase (EC 2.7.7.23); glucosamine-1-phosphate N-acetyltransferase (EC 2.3.1.157). Genes: glmU (SAMN02745118_01697, A0A1T4N547)
  N-acetyl-alpha-D-glucosamine 1-phosphate + UTP + H(+) = UDP-N-acetyl-alpha-D-glucosamine + diphosphate [RHEA:13509]
  alpha-D-glucosamine 1-phosphate + acetyl-CoA = N-acetyl-alpha-D-glucosamine 1-phosphate + CoA + H(+) [RHEA:13725]
Member: UDP-3-O-(3-hydroxymyristoyl)glucosamine N-acyltransferase (EC 2.3.1.191). Genes: lpxD (SAMN02745118_00948, A0A1T4KYN2)
  a UDP-3-O-[(3R)-3-hydroxyacyl]-alpha-D-glucosamine + a (3R)-hydroxyacyl-[ACP] = a UDP-2-N,3-O-bis[(3R)-3-hydroxyacyl]-alpha-D-glucosamine + holo-[ACP] + H(+) [RHEA:53836]
Member: lipid-A-disaccharide synthase (EC 2.4.1.182). Genes: lpxB (SAMN02745118_00940, A0A1T4KYE6)
  a lipid X + a UDP-2-N,3-O-bis[(3R)-3-hydroxyacyl]-alpha-D-glucosamine = a lipid A disaccharide + UDP + H(+) [RHEA:67828]
